Pathway: Butanoate metabolism - Mycolicibacterium phocaicum
KEGG pathway mphu00650
Organism: Mycolicibacterium phocaicum (Prokaryotes > Bacteria > Actinomycetota > Mycolicibacterium)
Derived from the reference map by orthology, which does not show that the pathway is active here.
Class: Metabolism > Carbohydrate metabolism

[GABA (gamma-Aminobutyrate) shunt (module M00027, complete in this genome)]
(1) L-Glutamate => 4-Aminobutanoate. L-Glutamate <=> 4-Aminobutanoate + CO2 (R00261, EC 4.1.1.15). Catalysed by glutamate decarboxylase: MPHO_49950.
(2) 4-Aminobutanoate <=> Succinate semialdehyde. 4-Aminobutanoate + 2-Oxoglutarate <=> Succinate semialdehyde + L-Glutamate (R01648, EC 2.6.1.19). Catalysed by 4-aminobutyrate aminotransferase / (S)-3-amino-2-methylpropionate transaminase / 5-aminovalerate transaminase: MPHO_16070.
(3) Succinate semialdehyde => Succinate. Succinate semialdehyde + NAD+ + H2O <=> Succinate + NADH + H+ (R00713, EC 1.2.1.16). Catalysed by succinate-semialdehyde dehydrogenase / glutarate-semialdehyde dehydrogenase: gabD2_2 (MPHO_52390), MPHO_01260, MPHO_16080, MPHO_28180. Alternatively: Succinate semialdehyde + NADP+ + H2O <=> Succinate + NADPH + H+ (R00714, EC 1.2.1.16, 1.2.1.79). Catalysed by succinate-semialdehyde dehydrogenase / glutarate-semialdehyde dehydrogenase: gabD2_2, MPHO_01260, MPHO_16080, MPHO_28180.

[Further reactions]
* Acetyl-CoA <=> Acetoacetyl-CoA. 2 Acetyl-CoA <=> CoA + Acetoacetyl-CoA (R00238, EC 2.3.1.9). Catalysed by acetyl-CoA C-acetyltransferase: MPHO_43870, MPHO_44200, MPHO_56170, MPHO_00750, MPHO_05650, MPHO_22890, MPHO_26390, MPHO_28030, MPHO_29950, atoB (MPHO_31300), MPHO_34000, MPHO_43650.
* (S)-3-Hydroxy-3-methylglutaryl-CoA => Acetoacetate + Acetyl-CoA. (S)-3-Hydroxy-3-methylglutaryl-CoA <=> Acetyl-CoA + Acetoacetate (R01360, EC 4.1.3.4). Catalysed by hydroxymethylglutaryl-CoA lyase: MPHO_56620.
* Acetoacetate <=> Acetoacetyl-CoA. Succinyl-CoA + Acetoacetate <=> Succinate + Acetoacetyl-CoA (R00410, EC 2.8.3.5). Catalysed by 3-oxoacid CoA-transferase subunit A: MPHO_44590; 3-oxoacid CoA-transferase subunit B: MPHO_44580.
* Succinate <=> Fumarate. Quinone + Succinate <=> Hydroquinone + Fumarate (R02164, EC 1.3.5.1). Catalysed by succinate dehydrogenase flavoprotein subunit: sdhA (MPHO_53060), MPHO_33380; succinate dehydrogenase iron-sulfur subunit: sdhB (MPHO_53050), MPHO_33390; succinate dehydrogenase cytochrome b subunit: sdhC (MPHO_53080); succinate dehydrogenase membrane anchor subunit: MPHO_53070.
* Pyruvate => (S)-2-Acetolactate. (S)-2-Acetolactate + CO2 <=> 2 Pyruvate (R00226, EC 2.2.1.6). Catalysed by acetolactate synthase I/II/III large subunit: MPHO_48970, ilvB_1 (MPHO_14260), ilvB_2 (MPHO_15610); acetolactate synthase I/III small subunit: ilvH (MPHO_15600).
* (R)-Acetoin <=> (R,R)-Butane-2,3-diol. (R,R)-Butane-2,3-diol + NAD+ <=> (R)-Acetoin + NADH + H+ (R02946, EC 1.1.1.4). Catalysed by (R,R)-butanediol dehydrogenase / meso-butanediol dehydrogenase / diacetyl reductase: MPHO_24740, MPHO_08410; meso-butanediol dehydrogenase / (S,S)-butanediol dehydrogenase / diacetyl reductase: MPHO_24730.
* Diacetyl => (R)-Acetoin. (R)-Acetoin + NAD+ <=> Diacetyl + NADH + H+ (R02855, EC 1.1.1.303). Catalysed by (R,R)-butanediol dehydrogenase / meso-butanediol dehydrogenase / diacetyl reductase: MPHO_24740, MPHO_08410; meso-butanediol dehydrogenase / (S,S)-butanediol dehydrogenase / diacetyl reductase: MPHO_24730.
* Diacetyl => (S)-Acetoin. Diacetyl + NADH + H+ <=> (S)-Acetoin + NAD+ (R09078, EC 1.1.1.304). Catalysed by meso-butanediol dehydrogenase / (S,S)-butanediol dehydrogenase / diacetyl reductase: MPHO_24730; meso-butanediol dehydrogenase / (S,S)-butanediol dehydrogenase / diacetyl reductase: MPHO_18960.
* (S)-Acetoin <=> (S,S)-Butane-2,3-diol. (S,S)-Butane-2,3-diol + NAD+ <=> (S)-Acetoin + NADH + H+ (R03707, EC 1.1.1.76). Catalysed by meso-butanediol dehydrogenase / (S,S)-butanediol dehydrogenase / diacetyl reductase: MPHO_24730; meso-butanediol dehydrogenase / (S,S)-butanediol dehydrogenase / diacetyl reductase: MPHO_18960.
* Pyruvate => Acetyl-CoA. 2 Reduced ferredoxin + Acetyl-CoA + CO2 + 2 H+ <=> 2 Oxidized ferredoxin + Pyruvate + CoA (R01196, EC 1.2.7.11). Catalysed by 2-oxoglutarate/2-oxoacid ferredoxin oxidoreductase subunit alpha: MPHO_20600; 2-oxoglutarate/2-oxoacid ferredoxin oxidoreductase subunit beta: orB (MPHO_20590).
* Butanal => Butanoyl-CoA. Butanal + CoA + NAD+ <=> Butanoyl-CoA + NADH + H+ (R01172, EC 1.2.1.10). Catalysed by acetaldehyde dehydrogenase: mhpF_2 (MPHO_44010), mhpF_1 (MPHO_21650).
* Crotonoyl-CoA <=> (S)-3-Hydroxybutanoyl-CoA. (S)-3-Hydroxybutanoyl-CoA <=> Crotonoyl-CoA + H2O (R03026, EC 4.2.1.17). Catalysed by enoyl-CoA hydratase: MPHO_26440, MPHO_21170, MPHO_09290, MPHO_01750; 3-hydroxyacyl-CoA dehydrogenase / enoyl-CoA hydratase / 3-hydroxybutyryl-CoA epimerase: MPHO_29940.
* (S)-3-Hydroxybutanoyl-CoA <=> Acetoacetyl-CoA. (S)-3-Hydroxybutanoyl-CoA + NAD+ <=> Acetoacetyl-CoA + NADH + H+ (R01975, EC 1.1.1.35). Catalysed by 3-hydroxyacyl-CoA dehydrogenase / enoyl-CoA hydratase / 3-hydroxybutyryl-CoA epimerase: MPHO_29940.
* (S)-3-Hydroxybutanoyl-CoA <=> Acetoacetyl-CoA. (S)-3-Hydroxybutanoyl-CoA + NADP+ <=> Acetoacetyl-CoA + NADPH + H+ (R01976, EC 1.1.1.157). Catalysed by 3-hydroxybutyryl-CoA dehydrogenase: MPHO_46280.
* (S)-3-Hydroxybutanoyl-CoA <=> (R)-3-Hydroxybutanoyl-CoA (R03276, EC 5.1.2.3). Catalysed by 3-hydroxyacyl-CoA dehydrogenase / enoyl-CoA hydratase / 3-hydroxybutyryl-CoA epimerase: MPHO_29940.
* (R)-3-Hydroxybutanoyl-CoA <=> Poly-beta-hydroxybutyrate. n (R)-3-Hydroxybutanoyl-CoA <=> Poly-beta-hydroxybutyrate + n CoA (R04254, EC 2.3.1.304). Catalysed by poly[(R)-3-hydroxyalkanoate] polymerase subunit PhaC: MPHO_07550, phaC1 (MPHO_33910).
* meso-2,3-Butanediol <=> (S)-Acetoin. meso-2,3-Butanediol + NAD+ <=> (S)-Acetoin + NADH + H+ (R10504, EC 1.1.1.-). Catalysed by (R,R)-butanediol dehydrogenase / meso-butanediol dehydrogenase / diacetyl reductase: MPHO_24740, MPHO_08410.
* meso-2,3-Butanediol <=> (R)-Acetoin. meso-2,3-Butanediol + NAD+ <=> (R)-Acetoin + NADH + H+ (R10505, EC 1.1.1.-). Catalysed by meso-butanediol dehydrogenase / (S,S)-butanediol dehydrogenase / diacetyl reductase: MPHO_24730; meso-butanediol dehydrogenase / (S,S)-butanediol dehydrogenase / diacetyl reductase: MPHO_18960.

[Modules complete in this genome]
* GABA (gamma-Aminobutyrate) shunt (M00027)
